# beta-Alanine metabolism - Methylococcus capsulatus
KEGG pathway mca00410
Organism: Methylococcus capsulatus (Prokaryotes > Bacteria > other Gammaproteobacteria > Methylococcus)
Derived from the reference map by orthology, which does not show that the pathway is active here.
Class: Metabolism > Metabolism of other amino acids

[Reactions]
  beta-Alanine => Pantothenate. ATP + (R)-Pantoate + beta-Alanine <=> AMP + Diphosphate + Pantothenate (R02473, EC 6.3.2.1). Catalysed by pantoate--beta-alanine ligase: panC (MCA2315).
  L-Aspartate => beta-Alanine. L-Aspartate <=> beta-Alanine + CO2 (R00489, EC 4.1.1.11). Catalysed by aspartate 1-decarboxylase: panD (MCA2316).
